Arachidonic acid metabolism in Mus caroli
Subsystem of 10089 (GEMsforTrophicLevels), a genome-scale metabolic model of Mus caroli. It holds 137 reactions and 103 genes.

reaction | equation | compartment | EC | gene rule | PMID
HMR_0931 | arachidonate + H+ + NADPH + O2 => 7-HETE + H2O + NADP+ | cytosol | 1.14.14.1 | LOC110310283 or LOC110310542 or LOC110310240 or MGP_CAROLIEiJ_G0020087 or LOC110310469 or LOC110312354 or MGP_CAROLIEiJ_G0021387 or MGP_CAROLIEiJ_G0021388 or LOC110312367 or Cyp1b1 or LOC110285234 or Cyp2u1 or LOC110292766 or LOC110292662 or Cyp4x1 or MGP_CAROLIEiJ_G0026310 or Cyp4b1 or MGP_CAROLIEiJ_G0027897 or MGP_CAROLIEiJ_G0028018 or Cyp2s1 or MGP_CAROLIEiJ_G0029394 or LOC110297420 or Cyp2f1 or Cyp2e1 or MGP_CAROLIEiJ_G0032225 or Cyp1a2 or Cyp1a1 | -
HMR_0932 | arachidonate + H+ + NADPH + O2 => 8-HETE + H2O + NADP+ | cytosol | 1.14.14.1 | LOC110310283 or LOC110310542 or LOC110310240 or MGP_CAROLIEiJ_G0020087 or LOC110310469 or LOC110312354 or MGP_CAROLIEiJ_G0021387 or MGP_CAROLIEiJ_G0021388 or LOC110312367 or Cyp1b1 or LOC110285234 or Cyp2u1 or LOC110292766 or LOC110292662 or Cyp4x1 or MGP_CAROLIEiJ_G0026310 or Cyp4b1 or MGP_CAROLIEiJ_G0027897 or MGP_CAROLIEiJ_G0028018 or Cyp2s1 or MGP_CAROLIEiJ_G0029394 or LOC110297420 or Cyp2f1 or Cyp2e1 or MGP_CAROLIEiJ_G0032225 or Cyp1a2 or Cyp1a1 | -
HMR_0933 | arachidonate + H+ + NADPH + O2 => 9-HETE + H2O + NADP+ | cytosol | 1.14.14.1 | LOC110310283 or LOC110310542 or LOC110310240 or MGP_CAROLIEiJ_G0020087 or LOC110310469 or LOC110312354 or MGP_CAROLIEiJ_G0021387 or MGP_CAROLIEiJ_G0021388 or LOC110312367 or Cyp1b1 or LOC110285234 or Cyp2u1 or LOC110292766 or LOC110292662 or Cyp4x1 or MGP_CAROLIEiJ_G0026310 or Cyp4b1 or MGP_CAROLIEiJ_G0027897 or MGP_CAROLIEiJ_G0028018 or Cyp2s1 or MGP_CAROLIEiJ_G0029394 or LOC110297420 or Cyp2f1 or Cyp2e1 or MGP_CAROLIEiJ_G0032225 or Cyp1a2 or Cyp1a1 | -
HMR_0934 | arachidonate + H+ + NADPH + O2 => 10-HETE + H2O + NADP+ | cytosol | 1.14.14.1 | LOC110310283 or LOC110310542 or LOC110310240 or MGP_CAROLIEiJ_G0020087 or LOC110310469 or LOC110312354 or MGP_CAROLIEiJ_G0021387 or MGP_CAROLIEiJ_G0021388 or LOC110312367 or Cyp1b1 or LOC110285234 or Cyp2u1 or LOC110292766 or LOC110292662 or Cyp4x1 or MGP_CAROLIEiJ_G0026310 or Cyp4b1 or MGP_CAROLIEiJ_G0027897 or MGP_CAROLIEiJ_G0028018 or Cyp2s1 or MGP_CAROLIEiJ_G0029394 or LOC110297420 or Cyp2f1 or Cyp2e1 or MGP_CAROLIEiJ_G0032225 or Cyp1a2 or Cyp1a1 | -
HMR_0935 | arachidonate + H+ + NADPH + O2 => 11-HETE + H2O + NADP+ | cytosol | 1.14.14.1 | LOC110310283 or LOC110310542 or LOC110310240 or MGP_CAROLIEiJ_G0020087 or LOC110310469 or LOC110312354 or MGP_CAROLIEiJ_G0021387 or MGP_CAROLIEiJ_G0021388 or LOC110312367 or Cyp1b1 or LOC110285234 or Cyp2u1 or LOC110292766 or LOC110292662 or Cyp4x1 or MGP_CAROLIEiJ_G0026310 or Cyp4b1 or MGP_CAROLIEiJ_G0027897 or MGP_CAROLIEiJ_G0028018 or Cyp2s1 or MGP_CAROLIEiJ_G0029394 or LOC110297420 or Cyp2f1 or Cyp2e1 or MGP_CAROLIEiJ_G0032225 or Cyp1a2 or Cyp1a1 | -
HMR_0936 | arachidonate + H+ + NADPH + O2 => 13-HETE + H2O + NADP+ | cytosol | 1.14.14.1 | LOC110310283 or LOC110310542 or LOC110310240 or MGP_CAROLIEiJ_G0020087 or LOC110310469 or LOC110312354 or MGP_CAROLIEiJ_G0021387 or MGP_CAROLIEiJ_G0021388 or LOC110312367 or Cyp1b1 or LOC110285234 or Cyp2u1 or LOC110292766 or LOC110292662 or Cyp4x1 or MGP_CAROLIEiJ_G0026310 or Cyp4b1 or MGP_CAROLIEiJ_G0027897 or MGP_CAROLIEiJ_G0028018 or Cyp2s1 or MGP_CAROLIEiJ_G0029394 or LOC110297420 or Cyp2f1 or Cyp2e1 or MGP_CAROLIEiJ_G0032225 or Cyp1a2 or Cyp1a1 | -
HMR_0937 | arachidonate + H+ + NADPH + O2 => 16(R)-HETE + H2O + NADP+ | cytosol | 1.14.14.1 | LOC110310283 or LOC110310542 or LOC110310240 or MGP_CAROLIEiJ_G0020087 or LOC110310469 or LOC110312354 or MGP_CAROLIEiJ_G0021387 or MGP_CAROLIEiJ_G0021388 or LOC110312367 or Cyp1b1 or LOC110285234 or Cyp2u1 or LOC110292766 or LOC110292662 or Cyp4x1 or MGP_CAROLIEiJ_G0026310 or Cyp4b1 or MGP_CAROLIEiJ_G0027897 or MGP_CAROLIEiJ_G0028018 or Cyp2s1 or MGP_CAROLIEiJ_G0029394 or LOC110297420 or Cyp2f1 or Cyp2e1 or MGP_CAROLIEiJ_G0032225 or Cyp1a2 or Cyp1a1 | -
HMR_0938 | arachidonate + H+ + NADPH + O2 => 17-HETE + H2O + NADP+ | cytosol | 1.14.14.1 | LOC110310283 or LOC110310542 or LOC110310240 or MGP_CAROLIEiJ_G0020087 or LOC110310469 or LOC110312354 or MGP_CAROLIEiJ_G0021387 or MGP_CAROLIEiJ_G0021388 or LOC110312367 or Cyp1b1 or LOC110285234 or Cyp2u1 or LOC110292766 or LOC110292662 or Cyp4x1 or MGP_CAROLIEiJ_G0026310 or Cyp4b1 or MGP_CAROLIEiJ_G0027897 or MGP_CAROLIEiJ_G0028018 or Cyp2s1 or MGP_CAROLIEiJ_G0029394 or LOC110297420 or Cyp2f1 or Cyp2e1 or MGP_CAROLIEiJ_G0032225 or Cyp1a2 or Cyp1a1 | -
HMR_0939 | arachidonate + H+ + NADPH + O2 => 18-HETE + H2O + NADP+ | cytosol | 1.14.14.1 | LOC110310283 or LOC110310542 or LOC110310240 or MGP_CAROLIEiJ_G0020087 or LOC110310469 or LOC110312354 or MGP_CAROLIEiJ_G0021387 or MGP_CAROLIEiJ_G0021388 or LOC110312367 or Cyp1b1 or LOC110285234 or Cyp2u1 or LOC110292766 or LOC110292662 or Cyp4x1 or MGP_CAROLIEiJ_G0026310 or Cyp4b1 or MGP_CAROLIEiJ_G0027897 or MGP_CAROLIEiJ_G0028018 or Cyp2s1 or MGP_CAROLIEiJ_G0029394 or LOC110297420 or Cyp2f1 or Cyp2e1 or MGP_CAROLIEiJ_G0032225 or Cyp1a2 or Cyp1a1 | -
HMR_0940 | arachidonate + H+ + NADPH + O2 => 19(S)-HETE + H2O + NADP+ | cytosol | 1.14.14.1 | LOC110310283 or LOC110310542 or LOC110310240 or MGP_CAROLIEiJ_G0020087 or LOC110310469 or LOC110312354 or MGP_CAROLIEiJ_G0021387 or MGP_CAROLIEiJ_G0021388 or LOC110312367 or Cyp1b1 or LOC110285234 or Cyp2u1 or LOC110292766 or LOC110292662 or Cyp4x1 or MGP_CAROLIEiJ_G0026310 or Cyp4b1 or MGP_CAROLIEiJ_G0027897 or MGP_CAROLIEiJ_G0028018 or Cyp2s1 or MGP_CAROLIEiJ_G0029394 or LOC110297420 or Cyp2f1 or Cyp2e1 or MGP_CAROLIEiJ_G0032225 or Cyp1a2 or Cyp1a1 | -
HMR_0941 | arachidonate + H+ + NADPH + O2 => 20-hydroxy-arachidonate + H2O + NADP+ | cytosol | 1.14.15.3 | MGP_CAROLIEiJ_G0026310 | -
HMR_0942: Unspecific Monooxygenase | arachidonate + H+ + NADPH + O2 => 5,6-EET + H2O + NADP+ | cytosol | 1.14.14.1 | LOC110310283 or LOC110310542 or LOC110310240 or MGP_CAROLIEiJ_G0020087 or LOC110310469 or LOC110312354 or MGP_CAROLIEiJ_G0021387 or MGP_CAROLIEiJ_G0021388 or LOC110312367 or Cyp1b1 or LOC110285234 or Cyp2u1 or LOC110292766 or LOC110292662 or Cyp4x1 or MGP_CAROLIEiJ_G0026310 or Cyp4b1 or MGP_CAROLIEiJ_G0027897 or MGP_CAROLIEiJ_G0028018 or Cyp2s1 or MGP_CAROLIEiJ_G0029394 or LOC110297420 or Cyp2f1 or Cyp2e1 or MGP_CAROLIEiJ_G0032225 or Cyp1a2 or Cyp1a1 | -
HMR_0945 | 5,6-EET + H2O => 5,6-DHET | cytosol | 3.3.2.9, 3.3.2.10 | Ephx1 or Ephx2 | -
HMR_0943 | arachidonate + FADH2 + O2 => 5,6-EET + FAD + H2O | cytosol | 1.14.14.1 | LOC110310283 or LOC110310542 or LOC110310240 or MGP_CAROLIEiJ_G0020087 or LOC110310469 or LOC110312354 or MGP_CAROLIEiJ_G0021387 or MGP_CAROLIEiJ_G0021388 or LOC110312367 or Cyp1b1 or LOC110285234 or Cyp2u1 or LOC110292766 or LOC110292662 or Cyp4x1 or MGP_CAROLIEiJ_G0026310 or Cyp4b1 or MGP_CAROLIEiJ_G0027897 or MGP_CAROLIEiJ_G0028018 or Cyp2s1 or MGP_CAROLIEiJ_G0029394 or LOC110297420 or Cyp2f1 or Cyp2e1 or MGP_CAROLIEiJ_G0032225 or Cyp1a2 or Cyp1a1 | 8651708
HMR_0944 | arachidonate + FADH2 + O2 => 5,6-EET + FAD + H2O | endoplasmic reticulum | 1.14.14.1 | LOC110310283 or LOC110310542 or LOC110310240 or MGP_CAROLIEiJ_G0020087 or LOC110310469 or LOC110312354 or MGP_CAROLIEiJ_G0021387 or MGP_CAROLIEiJ_G0021388 or LOC110312367 or Cyp1b1 or LOC110285234 or Cyp2u1 or LOC110292766 or LOC110292662 or Cyp4x1 or MGP_CAROLIEiJ_G0026310 or Cyp4b1 or MGP_CAROLIEiJ_G0027897 or MGP_CAROLIEiJ_G0028018 or Cyp2s1 or MGP_CAROLIEiJ_G0029394 or LOC110297420 or Cyp2f1 or Cyp2e1 or MGP_CAROLIEiJ_G0032225 or Cyp1a2 or Cyp1a1 | 8651708
HMR_0946: Unspecific Monooxygenase | arachidonate + H+ + NADPH + O2 => 8,9-EET + H2O + NADP+ | cytosol | 1.14.14.1 | LOC110310283 or LOC110310542 or LOC110310240 or MGP_CAROLIEiJ_G0020087 or LOC110310469 or LOC110312354 or MGP_CAROLIEiJ_G0021387 or MGP_CAROLIEiJ_G0021388 or LOC110312367 or Cyp1b1 or LOC110285234 or Cyp2u1 or LOC110292766 or LOC110292662 or Cyp4x1 or MGP_CAROLIEiJ_G0026310 or Cyp4b1 or MGP_CAROLIEiJ_G0027897 or MGP_CAROLIEiJ_G0028018 or Cyp2s1 or MGP_CAROLIEiJ_G0029394 or LOC110297420 or Cyp2f1 or Cyp2e1 or MGP_CAROLIEiJ_G0032225 or Cyp1a2 or Cyp1a1 | -
HMR_0949 | 8,9-EET + H2O => 8,9-DHET | cytosol | 3.3.2.9, 3.3.2.10 | Ephx1 or Ephx2 | -
HMR_0947 | arachidonate + FADH2 + O2 => 8,9-EET + FAD + H2O | cytosol | 1.14.14.1 | LOC110310283 or LOC110310542 or LOC110310240 or MGP_CAROLIEiJ_G0020087 or LOC110310469 or LOC110312354 or MGP_CAROLIEiJ_G0021387 or MGP_CAROLIEiJ_G0021388 or LOC110312367 or Cyp1b1 or LOC110285234 or Cyp2u1 or LOC110292766 or LOC110292662 or Cyp4x1 or MGP_CAROLIEiJ_G0026310 or Cyp4b1 or MGP_CAROLIEiJ_G0027897 or MGP_CAROLIEiJ_G0028018 or Cyp2s1 or MGP_CAROLIEiJ_G0029394 or LOC110297420 or Cyp2f1 or Cyp2e1 or MGP_CAROLIEiJ_G0032225 or Cyp1a2 or Cyp1a1 | 8651708
HMR_0948 | arachidonate + FADH2 + O2 => 8,9-EET + FAD + H2O | endoplasmic reticulum | 1.14.14.1 | LOC110310283 or LOC110310542 or LOC110310240 or MGP_CAROLIEiJ_G0020087 or LOC110310469 or LOC110312354 or MGP_CAROLIEiJ_G0021387 or MGP_CAROLIEiJ_G0021388 or LOC110312367 or Cyp1b1 or LOC110285234 or Cyp2u1 or LOC110292766 or LOC110292662 or Cyp4x1 or MGP_CAROLIEiJ_G0026310 or Cyp4b1 or MGP_CAROLIEiJ_G0027897 or MGP_CAROLIEiJ_G0028018 or Cyp2s1 or MGP_CAROLIEiJ_G0029394 or LOC110297420 or Cyp2f1 or Cyp2e1 or MGP_CAROLIEiJ_G0032225 or Cyp1a2 or Cyp1a1 | 8651708
HMR_0950: HMR 0950 | arachidonate + H+ + NADPH + O2 => 11,12-EET + H2O + NADP+ | cytosol | 1.14.14.1 | LOC110310283 or LOC110310542 or LOC110310240 or MGP_CAROLIEiJ_G0020087 or LOC110310469 or LOC110312354 or MGP_CAROLIEiJ_G0021387 or MGP_CAROLIEiJ_G0021388 or LOC110312367 or Cyp1b1 or LOC110285234 or Cyp2u1 or LOC110292766 or LOC110292662 or Cyp4x1 or MGP_CAROLIEiJ_G0026310 or Cyp4b1 or MGP_CAROLIEiJ_G0027897 or MGP_CAROLIEiJ_G0028018 or Cyp2s1 or MGP_CAROLIEiJ_G0029394 or LOC110297420 or Cyp2f1 or Cyp2e1 or MGP_CAROLIEiJ_G0032225 or Cyp1a2 or Cyp1a1 | -
HMR_0953 | 11,12-EET + H2O => 11,12-DHET | cytosol | 3.3.2.9, 3.3.2.10 | Ephx1 or Ephx2 | -
HMR_1065 | 11,12-EET + ATP + CoA + 2 H2O + NAD+ + O2 => 9,10-epoxy-(6Z,12Z)-octadecadienoic acid + acetyl-CoA + AMP + H2O2 + NADH + PPi | cytosol | 1.1.1.35, 1.3.3.6, 2.3.1.154, 2.3.1.16, 3.1.2.2, 4.2.1.17, 5.1.99.4, 6.2.1.- | MGP_CAROLIEiJ_G0016985 or Acox1 or LOC110306755 or MGP_CAROLIEiJ_G0017929 or MGP_CAROLIEiJ_G0017930 or LOC110306757 or LOC110306758 or Amacr or Hsd17b4 or Acaa2 or Slc27a4 or Slc27a2 or Acot8 or Slc27a3 or Hadh or Acot7 or Hadha or Hadhb or Acox3 or Aasdh or Echs1 or MGP_CAROLIEiJ_G0031194 or Acsf3 or LOC110301257 or LOC110301085 or Hsd17b10 | -
HMR_1066 | 9,10-epoxy-(6Z,12Z)-octadecadienoic acid + ATP + CoA + 2 H2O + NAD+ + O2 => 7,8-epoxy-(4Z,10Z)-hexadecadienoic acid + acetyl-CoA + AMP + 2 H+ + H2O2 + NADH + PPi | cytosol | 1.1.1.35, 1.3.3.6, 2.3.1.154, 2.3.1.16, 3.1.2.2, 4.2.1.17, 5.1.99.4, 6.2.1.- | MGP_CAROLIEiJ_G0016985 or Acox1 or LOC110306755 or MGP_CAROLIEiJ_G0017929 or MGP_CAROLIEiJ_G0017930 or LOC110306757 or LOC110306758 or Amacr or Hsd17b4 or Acaa2 or Slc27a4 or Slc27a2 or Acot8 or Slc27a3 or Hadh or Acot7 or Hadha or Hadhb or Acox3 or Aasdh or Echs1 or MGP_CAROLIEiJ_G0031194 or Acsf3 or LOC110301257 or LOC110301085 or Hsd17b10 | -
HMR_1067 | 7,8-epoxy-(4Z,10Z)-hexadecadienoic acid + ATP + CoA + 2 H2O + NAD+ + O2 => 5,6-epoxy-(8Z)-tetradecenoic acid + acetyl-CoA + AMP + H2O2 + NADH + PPi | cytosol | 1.1.1.35, 1.3.3.6, 2.3.1.154, 2.3.1.16, 3.1.2.2, 4.2.1.17, 5.1.99.4, 6.2.1.- | MGP_CAROLIEiJ_G0016985 or Acox1 or LOC110306755 or MGP_CAROLIEiJ_G0017929 or MGP_CAROLIEiJ_G0017930 or LOC110306757 or LOC110306758 or Amacr or Hsd17b4 or Acaa2 or Slc27a4 or Slc27a2 or Acot8 or Slc27a3 or Hadh or Acot7 or Hadha or Hadhb or Acox3 or Aasdh or Echs1 or MGP_CAROLIEiJ_G0031194 or Acsf3 or LOC110301257 or LOC110301085 or Hsd17b10 | -
HMR_0951 | arachidonate + FADH2 + O2 => 11,12-EET + FAD + H2O | cytosol | 1.14.14.1 | LOC110310283 or LOC110310542 or LOC110310240 or MGP_CAROLIEiJ_G0020087 or LOC110310469 or LOC110312354 or MGP_CAROLIEiJ_G0021387 or MGP_CAROLIEiJ_G0021388 or LOC110312367 or Cyp1b1 or LOC110285234 or Cyp2u1 or LOC110292766 or LOC110292662 or Cyp4x1 or MGP_CAROLIEiJ_G0026310 or Cyp4b1 or MGP_CAROLIEiJ_G0027897 or MGP_CAROLIEiJ_G0028018 or Cyp2s1 or MGP_CAROLIEiJ_G0029394 or LOC110297420 or Cyp2f1 or Cyp2e1 or MGP_CAROLIEiJ_G0032225 or Cyp1a2 or Cyp1a1 | 8651708
HMR_0954: HMR 0954 | arachidonate + H+ + NADPH + O2 => 14,15-EET + H2O + NADP+ | cytosol | 1.14.14.1 | LOC110310283 or LOC110310542 or LOC110310240 or MGP_CAROLIEiJ_G0020087 or LOC110310469 or LOC110312354 or MGP_CAROLIEiJ_G0021387 or MGP_CAROLIEiJ_G0021388 or LOC110312367 or Cyp1b1 or LOC110285234 or Cyp2u1 or LOC110292766 or LOC110292662 or Cyp4x1 or MGP_CAROLIEiJ_G0026310 or Cyp4b1 or MGP_CAROLIEiJ_G0027897 or MGP_CAROLIEiJ_G0028018 or Cyp2s1 or MGP_CAROLIEiJ_G0029394 or LOC110297420 or Cyp2f1 or Cyp2e1 or MGP_CAROLIEiJ_G0032225 or Cyp1a2 or Cyp1a1 | -
HMR_0957 | 14,15-EET + H2O => 14,15-DHET | cytosol | 3.3.2.9, 3.3.2.10 | Ephx1 or Ephx2 | -
HMR_1068 | 14,15-EET + ATP + CoA + 2 H2O + NAD+ + O2 => 12,13-epoxy-(6Z,9Z)-octadecadienoic acid + acetyl-CoA + AMP + H2O2 + NADH + PPi | cytosol | 1.1.1.35, 1.3.3.6, 2.3.1.154, 2.3.1.16, 3.1.2.2, 4.2.1.17, 5.1.99.4, 6.2.1.- | MGP_CAROLIEiJ_G0016985 or Acox1 or LOC110306755 or MGP_CAROLIEiJ_G0017929 or MGP_CAROLIEiJ_G0017930 or LOC110306757 or LOC110306758 or Amacr or Hsd17b4 or Acaa2 or Slc27a4 or Slc27a2 or Acot8 or Slc27a3 or Hadh or Acot7 or Hadha or Hadhb or Acox3 or Aasdh or Echs1 or MGP_CAROLIEiJ_G0031194 or Acsf3 or LOC110301257 or LOC110301085 or Hsd17b10 | -
HMR_1069 | 12,13-epoxy-(6Z,9Z)-octadecadienoic acid + ATP + CoA + 2 H2O + NAD+ + O2 => 10,11-epoxy-(4Z,7Z)-hexadecadienoic acid + acetyl-CoA + AMP + 2 H+ + H2O2 + NADH + PPi | cytosol | 1.1.1.35, 1.3.3.6, 2.3.1.154, 2.3.1.16, 3.1.2.2, 4.2.1.17, 5.1.99.4, 6.2.1.- | MGP_CAROLIEiJ_G0016985 or Acox1 or LOC110306755 or MGP_CAROLIEiJ_G0017929 or MGP_CAROLIEiJ_G0017930 or LOC110306757 or LOC110306758 or Amacr or Hsd17b4 or Acaa2 or Slc27a4 or Slc27a2 or Acot8 or Slc27a3 or Hadh or Acot7 or Hadha or Hadhb or Acox3 or Aasdh or Echs1 or MGP_CAROLIEiJ_G0031194 or Acsf3 or LOC110301257 or LOC110301085 or Hsd17b10 | -
HMR_1070 | 10,11-epoxy-(4Z,7Z)-hexadecadienoic acid + ATP + CoA + H+ + 2 H2O + NAD+ + O2 => 8,9-epoxy-(5Z)-tetradecenoic acid + acetyl-CoA + AMP + H2O2 + NADH + PPi | cytosol | 1.1.1.35, 1.3.3.6, 2.3.1.154, 2.3.1.16, 3.1.2.2, 4.2.1.17, 5.1.99.4, 6.2.1.- | MGP_CAROLIEiJ_G0016985 or Acox1 or LOC110306755 or MGP_CAROLIEiJ_G0017929 or MGP_CAROLIEiJ_G0017930 or LOC110306757 or LOC110306758 or Amacr or Hsd17b4 or Acaa2 or Slc27a4 or Slc27a2 or Acot8 or Slc27a3 or Hadh or Acot7 or Hadha or Hadhb or Acox3 or Aasdh or Echs1 or MGP_CAROLIEiJ_G0031194 or Acsf3 or LOC110301257 or LOC110301085 or Hsd17b10 | -
HMR_0955 | arachidonate + FADH2 + O2 => 14,15-EET + FAD + H2O | cytosol | 1.14.14.1 | LOC110310283 or LOC110310542 or LOC110310240 or MGP_CAROLIEiJ_G0020087 or LOC110310469 or LOC110312354 or MGP_CAROLIEiJ_G0021387 or MGP_CAROLIEiJ_G0021388 or LOC110312367 or Cyp1b1 or LOC110285234 or Cyp2u1 or LOC110292766 or LOC110292662 or Cyp4x1 or MGP_CAROLIEiJ_G0026310 or Cyp4b1 or MGP_CAROLIEiJ_G0027897 or MGP_CAROLIEiJ_G0028018 or Cyp2s1 or MGP_CAROLIEiJ_G0029394 or LOC110297420 or Cyp2f1 or Cyp2e1 or MGP_CAROLIEiJ_G0032225 or Cyp1a2 or Cyp1a1 | 8651708
HMR_0956 | arachidonate + FADH2 + O2 => 14,15-EET + FAD + H2O | endoplasmic reticulum | 1.14.14.1 | LOC110310283 or LOC110310542 or LOC110310240 or MGP_CAROLIEiJ_G0020087 or LOC110310469 or LOC110312354 or MGP_CAROLIEiJ_G0021387 or MGP_CAROLIEiJ_G0021388 or LOC110312367 or Cyp1b1 or LOC110285234 or Cyp2u1 or LOC110292766 or LOC110292662 or Cyp4x1 or MGP_CAROLIEiJ_G0026310 or Cyp4b1 or MGP_CAROLIEiJ_G0027897 or MGP_CAROLIEiJ_G0028018 or Cyp2s1 or MGP_CAROLIEiJ_G0029394 or LOC110297420 or Cyp2f1 or Cyp2e1 or MGP_CAROLIEiJ_G0032225 or Cyp1a2 or Cyp1a1 | 8651708
HMR_0958 | arachidonate + O2 => 5(S)-HPETE | cytosol | 1.13.11.34 | Alox5 | 3118366, 3164719, 3006030
HMR_0959 | 5(S)-HPETE => H2O + leukotriene A4 | cytosol | 1.13.11.34 | Alox5 | 3164719, 3118366, 3006030
HMR_0960: Glutathione Peroxidase | 5(S)-HPETE + 2 GSH => 5(S)-HETE + GSSG + H2O | cytosol | 1.11.1.9 | Prdx6 or MGP_CAROLIEiJ_G0015562 or Gpx3 or Gpx2 or Gpx6 or Gpx8 or MGP_CAROLIEiJ_G0023704 or Gpx7 or Gpx1 | -
HMR_0961 | 5(S)-HETE + 2 H+ + O2 => H2O + leukotriene B4 | cytosol | 1.13.11.31 | Alox12 | 1326548, 7929234
RE3470C: Carbonyl Reductase (NADPH) | leukotriene B4 + NADP+ <=> 5-oxo-12-HETE + H+ + NADPH | cytosol | 1.1.1.184 | LOC110311495 or Cbr3 | 1326548, 7929234
HMR_0979: HMR 0979 | 5-oxo-12-HETE <=> 5-oxo-6-trans-LTB4 | cytosol | - | - | 1326548, 7929234
HMR_0980: Carbonyl Reductase (NADPH) | 5,12-DiHETE + NADP+ <=> 5-oxo-12-HETE + H+ + NADPH | cytosol | 1.1.1.184 | LOC110309271 or LOC110311495 or Cbr3 | 7929234, 1326548
RE3514C: Leukotriene-B4 20-Monooxygenase | H+ + leukotriene B4 + NADPH + O2 => 5,12,20-TriHETE + H2O + NADP+ | cytosol | 1.14.13.30 | - | 10224163, 2377602, 9837935
HMR_0969 | 5(S)-HETE + H+ + NADPH + O2 => 20-hydroxy-5S-HETE + H2O + NADP+ | cytosol | 1.14.13.30 | Cyp4f22 or LOC110312354 or MGP_CAROLIEiJ_G0021387 or MGP_CAROLIEiJ_G0021388 or MGP_CAROLIEiJ_G0021389 or LOC110312471 or LOC110312365 or LOC110312367 or MGP_CAROLIEiJ_G0026310 or LOC110299801 | 7929234, 1326548
HMR_0971 | 5(S)-HETE + 2 H+ + O2 => 5,15-DiHETE + H2O | cytosol | 1.13.11.34 | Alox5 | 1326548, 7929234
HMR_0973 | 5(S)-HETE + NADP+ <=> 5-oxo-ETE + H+ + NADPH | cytosol | 1.1.1.184 | LOC110309271 or LOC110311495 or Cbr3 | 1326548, 7929234
HMR_0976 | 5-oxo-ETE + 2 H+ + O2 => 5-oxo-12-HETE + H2O | cytosol | 1.13.11.31 | Alox12 | 7929234, 1326548
RE3526C: Arachidonate 12-Lipoxygenase | 2 5-oxo-ETE + O2 => 2 5-oxo-12-HETE | cytosol | 1.13.11.31 | Alox12 | 1326548, 7929234
HMR_0988 | 15(S)-HETE + GSSG + H2O <=> 15(S)-HPETE + 2 GSH | cytosol | 1.11.1.9 | Prdx6 or MGP_CAROLIEiJ_G0015562 or Gpx3 or Gpx2 or Gpx6 or Gpx8 or MGP_CAROLIEiJ_G0023704 or Gpx7 or Gpx1 | -
HMR_0991 | 15(S)-HPETE <=> 15H-11,12-EETA | cytosol | 1.14.14.1 | LOC110310283 or LOC110310542 or LOC110310240 or MGP_CAROLIEiJ_G0020087 or LOC110310469 or LOC110312354 or MGP_CAROLIEiJ_G0021387 or MGP_CAROLIEiJ_G0021388 or LOC110312367 or Cyp1b1 or LOC110285234 or Cyp2u1 or LOC110292766 or LOC110292662 or Cyp4x1 or MGP_CAROLIEiJ_G0026310 or Cyp4b1 or MGP_CAROLIEiJ_G0027897 or MGP_CAROLIEiJ_G0028018 or Cyp2s1 or MGP_CAROLIEiJ_G0029394 or LOC110297420 or Cyp2f1 or Cyp2e1 or MGP_CAROLIEiJ_G0032225 or Cyp1a2 or Cyp1a1 | -
HMR_0992 | 11,12,15-THETA <=> 15H-11,12-EETA + H2O | cytosol | 1.14.14.1 | LOC110310283 or LOC110310542 or LOC110310240 or MGP_CAROLIEiJ_G0020087 or LOC110310469 or LOC110312354 or MGP_CAROLIEiJ_G0021387 or MGP_CAROLIEiJ_G0021388 or LOC110312367 or Cyp1b1 or LOC110285234 or Cyp2u1 or LOC110292766 or LOC110292662 or Cyp4x1 or MGP_CAROLIEiJ_G0026310 or Cyp4b1 or MGP_CAROLIEiJ_G0027897 or MGP_CAROLIEiJ_G0028018 or Cyp2s1 or MGP_CAROLIEiJ_G0029394 or LOC110297420 or Cyp2f1 or Cyp2e1 or MGP_CAROLIEiJ_G0032225 or Cyp1a2 or Cyp1a1 | -
HMR_0993 | 11h-14,15-EETA <=> 15(S)-HPETE | cytosol | 1.14.14.1 | LOC110310283 or LOC110310542 or LOC110310240 or MGP_CAROLIEiJ_G0020087 or LOC110310469 or LOC110312354 or MGP_CAROLIEiJ_G0021387 or MGP_CAROLIEiJ_G0021388 or LOC110312367 or Cyp1b1 or LOC110285234 or Cyp2u1 or LOC110292766 or LOC110292662 or Cyp4x1 or MGP_CAROLIEiJ_G0026310 or Cyp4b1 or MGP_CAROLIEiJ_G0027897 or MGP_CAROLIEiJ_G0028018 or Cyp2s1 or MGP_CAROLIEiJ_G0029394 or LOC110297420 or Cyp2f1 or Cyp2e1 or MGP_CAROLIEiJ_G0032225 or Cyp1a2 or Cyp1a1 | -
HMR_1010 | 14,15-DiHETE <=> 15(S)-HPETE | cytosol | 1.13.11.31 | Alox12 | 10224163
HMR_1015 | 15(S)-HPETE + O2 => 5,6-epoxytetraene + H2O2 | cytosol | 1.13.11.34 | Alox5 | 9870464, 11323741
HMR_1020 | 5,6-epoxytetraene + H2O <=> lipoxin B4 | cytosol | 3.3.2.9, 3.3.2.10 | Ephx1 or Ephx2 | 11323741, 9870464
HMR_1025 | 5,6-epoxytetraene + H2O <=> lipoxin A4 | cytosol | 3.3.2.9, 3.3.2.10 | Ephx1 or Ephx2 | 9870464, 11323741
HMR_1037: Arachidonate 12-Lipoxygenase | 12(S)-HPETE + 2 GSH => 12(S)-HETE + GSSG + H2O | cytosol | 1.13.11.31 | Alox12 | -
HMR_1040 | 12(S)-HETE + NADP+ => 12-oxoETE + H+ + NADPH | cytosol | - | - | -
HMR_1071 | 12(S)-HETE + H+ + NADPH + O2 => 12,20-diHETE + H2O + NADP+ | cytosol | 1.14.13.30 | Cyp4f22 or LOC110312354 or MGP_CAROLIEiJ_G0021387 or MGP_CAROLIEiJ_G0021388 or MGP_CAROLIEiJ_G0021389 or LOC110312471 or LOC110312365 or LOC110312367 or MGP_CAROLIEiJ_G0026310 or LOC110299801 | 3040745
HMR_1073 | 12(S)-HETE + 2 H+ + O2 => 11,12-dihydroxy-(5E,7E,9E,14Z)-eicosatetraenoate + H2O | cytosol | 1.13.11.31 | Alox12 | -
HMR_1074 | 12(S)-HETE + H+ + NADH <=> 12-hetre + NAD+ | cytosol | 1.3.1.- | MGP_CAROLIEiJ_G0023996 or Ptgr1 or Tecrl | -
HMR_1075 | 12(S)-HETE + 2 H+ + O2 => H2O + leukotriene B4 | cytosol | 1.13.11.34 | Alox5 | 9837935, 2377602, 10224163
HMR_1050 | GSH + hepoxilin A3 <=> hepoxilin A3-c | cytosol | 2.5.1.18 | Mgst3 or Gstt2b or Gstz1 or MGP_CAROLIEiJ_G0022484 or MGP_CAROLIEiJ_G0022485 or Gsto1 or LOC110285529 or Ptges or Mgst2 or Gstm3 or LOC110291410 or LOC110291412 or LOC110291415 or Gstm4 or Gstk1 or MGP_CAROLIEiJ_G0028459 or Mgst1 | 9755286
HMR_1063 | 8(S)-HPETE + 2 GSH => 8(S)-HETE + GSSG + H2O | cytosol | 1.13.11.31 | Alox12 | -
HMR_0963: Glutathione Peroxidase | 5(S)-HPETE + 2 GSH => 5(S)-HETE + GSSG + H2O | mitochondria | 1.11.1.9 | Prdx6 or MGP_CAROLIEiJ_G0015562 or Gpx3 or Gpx2 or Gpx6 or Gpx8 or MGP_CAROLIEiJ_G0023704 or Gpx7 or Gpx1 | -
HMR_0964 | 5(S)-HETE + 2 H+ + O2 => H2O + leukotriene B4 | mitochondria | 1.13.11.31 | Alox12 | 1326548, 7929234
RE3470M: Carbonyl Reductase (NADPH) | leukotriene B4 + NADP+ <=> H+ + NADPH + 5-oxo-12-HETE | mitochondria | 1.1.1.184 | LOC110309271 | 1326548, 7929234
RE3476M: Carbonyl Reductase (NADPH) | 5(S)-HETE + NADP+ <=> H+ + NADPH + 5-oxo-ETE | mitochondria | 1.1.1.184 | LOC110309271 | 1326548, 7929234
RE3526M: Arachidonate 12-Lipoxygenase | O2 + 2 5-oxo-ETE => 2 5-oxo-12-HETE | mitochondria | 1.13.11.31 | - | 1326548, 7929234
HMR_0967 | 5(S)-HETE + 2 H+ + O2 => H2O + leukotriene B4 | endoplasmic reticulum | 1.13.11.31 | Alox12 | 1326548, 7929234
RE3514R: Leukotriene-B4 20-Monooxygenase | H+ + leukotriene B4 + NADPH + O2 => H2O + NADP+ + 5,12,20-TriHETE | endoplasmic reticulum | 1.14.13.30 | Cyp4f22 or MGP_CAROLIEiJ_G0021389 or LOC110312471 or LOC110312365 or LOC110299801 | 10224163, 2377602, 9837935
HMR_0981: Leukotriene-B4 20-Monooxygenase | 5,12-DiHETE + H+ + NADPH + O2 => 5,12,20-TriHETE + H2O + NADP+ | cytosol | 1.14.13.30 | Cyp4f22 or LOC110312354 or MGP_CAROLIEiJ_G0021387 or MGP_CAROLIEiJ_G0021388 or MGP_CAROLIEiJ_G0021389 or LOC110312471 or LOC110312365 or LOC110312367 or MGP_CAROLIEiJ_G0026310 or LOC110299801 | 9837935, 2377602, 10224163
HMR_0983 | arachidonate + O2 => 15(S)-HPETE | cytosol | 1.13.11.33 | Alox15b or Alox15 | -
HMR_0985: Arachidonate 15-Lipoxygenase | arachidonate + O2 => 15(S)-HPETE | nucleus | 1.13.11.33 | Alox15b or Alox15 | -
HMR_1011 | 14,15-DiHETE <=> 15(S)-HPETE | nucleus | 1.13.11.31 | Alox12 | 10224163
HMR_1016 | 15(S)-HPETE + O2 => 5,6-epoxytetraene + H2O2 | nucleus | 1.13.11.34 | Alox5 | 9870464, 11323741
HMR_1021 | 5,6-epoxytetraene + H2O <=> lipoxin B4 | nucleus | 3.3.2.9, 3.3.2.10 | Ephx1 or Ephx2 | 11323741, 9870464
HMR_1026 | 5,6-epoxytetraene + H2O <=> lipoxin A4 | nucleus | 3.3.2.9, 3.3.2.10 | Ephx1 or Ephx2 | 9870464, 11323741
HMR_0986: Arachidonate 15-Lipoxygenase | arachidonate + O2 => 15(S)-HPETE | endoplasmic reticulum | 1.13.11.33 | Alox15b or Alox15 | -
HMR_1017 | 15(S)-HPETE + O2 => 5,6-epoxytetraene + H2O2 | endoplasmic reticulum | 1.13.11.34 | Alox5 | 9870464, 11323741
HMR_1022 | 5,6-epoxytetraene + H2O <=> lipoxin B4 | endoplasmic reticulum | 3.3.2.9, 3.3.2.10 | Ephx1 or Ephx2 | 11323741, 9870464
HMR_1027 | 5,6-epoxytetraene + H2O <=> lipoxin A4 | endoplasmic reticulum | 3.3.2.9, 3.3.2.10 | Ephx1 or Ephx2 | 9870464, 11323741
HMR_0989 | 15(S)-HETE + NADP+ => 15-oxoETE + H+ + NADPH | cytosol | 1.1.1.232 | - | -
HMR_0990 | 15(S)-HETE + NAD+ => 15-oxoETE + H+ + NADH | cytosol | 1.1.1.232 | - | -
HMR_0994 | 11,14,15-THETA <=> 11h-14,15-EETA + H2O | cytosol | 1.14.14.1 | LOC110310283 or LOC110310542 or LOC110310240 or MGP_CAROLIEiJ_G0020087 or LOC110310469 or LOC110312354 or MGP_CAROLIEiJ_G0021387 or MGP_CAROLIEiJ_G0021388 or LOC110312367 or Cyp1b1 or LOC110285234 or Cyp2u1 or LOC110292766 or LOC110292662 or Cyp4x1 or MGP_CAROLIEiJ_G0026310 or Cyp4b1 or MGP_CAROLIEiJ_G0027897 or MGP_CAROLIEiJ_G0028018 or Cyp2s1 or MGP_CAROLIEiJ_G0029394 or LOC110297420 or Cyp2f1 or Cyp2e1 or MGP_CAROLIEiJ_G0032225 or Cyp1a2 or Cyp1a1 | -
HMR_0995 | arachidonate + H+ + NADPH + O2 => 15(R)-HETE + H2O + NADP+ | cytosol | 1.14.99.1 | LOC110292340 or Ptgs1 | -
HMR_0998 | 15(R)-HETE + O2 => (5S,6S)-epoxy-(15R)-hydroxy-ETE + H2O | cytosol | 1.13.11.34 | Alox5 | 11323741, 9870464
HMR_1002 | (5S,6S)-epoxy-(15R)-hydroxy-ETE + H2O <=> 15-epi-lipoxin A4 | cytosol | 3.3.2.9, 3.3.2.10 | Ephx1 or Ephx2 | 11323741, 9870464
HMR_1006 | (5S,6S)-epoxy-(15R)-hydroxy-ETE + H2O <=> 15-epi-lipoxin B4 | cytosol | 3.3.2.9, 3.3.2.10 | Ephx1 or Ephx2 | 11323741, 9870464
HMR_0997 | arachidonate + H+ + NADPH + O2 => 15(R)-HETE + H2O + NADP+ | endoplasmic reticulum | 1.14.99.1 | LOC110292340 or Ptgs1 | -
HMR_1000 | 15(R)-HETE + O2 => (5S,6S)-epoxy-(15R)-hydroxy-ETE + H2O | endoplasmic reticulum | 1.13.11.34 | Alox5 | 11323741, 9870464
HMR_1004 | (5S,6S)-epoxy-(15R)-hydroxy-ETE + H2O <=> 15-epi-lipoxin A4 | endoplasmic reticulum | 3.3.2.9, 3.3.2.10 | Ephx1 or Ephx2 | 11323741, 9870464
HMR_1008 | (5S,6S)-epoxy-(15R)-hydroxy-ETE + H2O <=> 15-epi-lipoxin B4 | endoplasmic reticulum | 3.3.2.9, 3.3.2.10 | Ephx1 or Ephx2 | 11323741, 9870464
HMR_1013 | 14,15-DiHETE + 2 H+ + O2 => H2O + lipoxin B4 | cytosol | 1.13.11.34 | Alox5 | 9870464, 11323741
HMR_1014 | 14,15-DiHETE + 2 H+ + O2 => H2O + lipoxin B4 | nucleus | 1.13.11.34 | Alox5 | 9870464, 11323741
HMR_1029 | arachidonate + O2 => 12(S)-HPETE | cytosol | 1.13.11.31 | Alox12 | -
HMR_1041 | 12(S)-HPETE <=> hepoxilin B3 | cytosol | 5.4.4.- | - | -
HMR_1042 | H2O + hepoxilin B3 <=> trioxilin B3 | cytosol | - | - | -
HMR_1043 | 12(S)-HPETE <=> hepoxilin A3 | cytosol | 1.11.1.9 | Prdx6 or MGP_CAROLIEiJ_G0015562 or Gpx3 or Gpx2 or Gpx6 or Gpx8 or MGP_CAROLIEiJ_G0023704 or Gpx7 or Gpx1 | 9837935, 3942774, 2377602, 10224163
HMR_1055 | H2O + hepoxilin A3 <=> trioxilin A3 | cytosol | 3.3.2.9, 3.3.2.10 | Ephx1 or Ephx2 | 3942774
HMR_1059 | H+ + hepoxilin A3 + NADPH + O2 => 20-OH-hepoxilin A3 + H2O + NADP+ | cytosol | 1.14.13.30 | Cyp4f22 or LOC110312354 or MGP_CAROLIEiJ_G0021387 or MGP_CAROLIEiJ_G0021388 or MGP_CAROLIEiJ_G0021389 or LOC110312471 or LOC110312365 or LOC110312367 or MGP_CAROLIEiJ_G0026310 or LOC110299801 | 9837935, 2377602, 10224163
HMR_1030: Arachidonate:Oxygen 12-Oxidoreductase | arachidonate + O2 => 12(S)-HPETE | extracellular | 1.13.11.31 | Alox12 | -
HMR_1045 | 12(S)-HPETE <=> hepoxilin A3 | extracellular | 1.11.1.9 | Prdx6 or MGP_CAROLIEiJ_G0015562 or Gpx3 or Gpx2 or Gpx6 or Gpx8 or MGP_CAROLIEiJ_G0023704 or Gpx7 or Gpx1 | 9837935, 3942774, 2377602, 10224163
HMR_1033: Arachidonate:Oxygen 12-Oxidoreductase | arachidonate + O2 => 12(S)-HPETE | endoplasmic reticulum | 1.13.11.31 | Alox12 | -
HMR_1039: Arachidonate 12-Lipoxygenase | 12(S)-HPETE + 2 GSH => 12(S)-HETE + GSSG + H2O | endoplasmic reticulum | 1.13.11.31 | Alox12 | -
HMR_1072 | 12(S)-HETE + H+ + NADPH + O2 => 12,20-diHETE + H2O + NADP+ | endoplasmic reticulum | 1.14.13.30 | Cyp4f22 or LOC110312354 or MGP_CAROLIEiJ_G0021387 or MGP_CAROLIEiJ_G0021388 or MGP_CAROLIEiJ_G0021389 or LOC110312471 or LOC110312365 or LOC110312367 or MGP_CAROLIEiJ_G0026310 or LOC110299801 | 3040745
HMR_1077: Arachidonate 5-Lipoxygenase | 12(S)-HETE + 2 H+ + O2 => H2O + leukotriene B4 | endoplasmic reticulum | 1.13.11.34 | Alox5 | 9837935, 2377602, 10224163
HMR_1049 | 12(S)-HPETE <=> hepoxilin A3 | endoplasmic reticulum | 1.11.1.9 | Prdx6 or MGP_CAROLIEiJ_G0015562 or Gpx3 or Gpx2 or Gpx6 or Gpx8 or MGP_CAROLIEiJ_G0023704 or Gpx7 or Gpx1 | 9837935, 3942774, 2377602, 10224163
HMR_1053 | GSH + hepoxilin A3 <=> hepoxilin A3-c | endoplasmic reticulum | 2.5.1.18 | Mgst3 or Gstt2b or Gstz1 or MGP_CAROLIEiJ_G0022484 or MGP_CAROLIEiJ_G0022485 or Gsto1 or LOC110285529 or Ptges or Mgst2 or Gstm3 or LOC110291410 or LOC110291412 or LOC110291415 or Gstm4 or Gstk1 or MGP_CAROLIEiJ_G0028459 or Mgst1 | 9755286
HMR_1057 | H2O + hepoxilin A3 <=> trioxilin A3 | endoplasmic reticulum | 3.3.2.9, 3.3.2.10 | Ephx1 or Ephx2 | 3942774
HMR_1061 | H+ + hepoxilin A3 + NADPH + O2 => 20-OH-hepoxilin A3 + H2O + NADP+ | endoplasmic reticulum | 1.14.13.30 | Cyp4f22 or LOC110312354 or MGP_CAROLIEiJ_G0021387 or MGP_CAROLIEiJ_G0021388 or MGP_CAROLIEiJ_G0021389 or LOC110312471 or LOC110312365 or LOC110312367 or MGP_CAROLIEiJ_G0026310 or LOC110299801 | 9837935, 2377602, 10224163
HMR_1062 | arachidonate + O2 => 8(S)-HPETE | cytosol | 1.13.11.31 | Alox12 | -
HMR_1064 | arachidonate + O2 => (11R)-HPETE | cytosol | 1.13.11.31 | Alox12 | -
HMR_1079 | arachidonate + glycerol + 5 H+ => 2 H2O + noladin-ether | cytosol | 3.5.1.99 | Faah | -
HMR_3015 | arachidonyl-CoA + H2O => arachidonate + CoA + H+ | peroxisome | 3.1.2.2, 3.1.2.22 | LOC110306755 or MGP_CAROLIEiJ_G0017929 or MGP_CAROLIEiJ_G0017930 or LOC110306757 or LOC110306758 or LOC110306759 or Egfl8 or MGP_CAROLIEiJ_G0021468 or LOC110293291 or Acot7 | 10092594, 6151837
HMR_0987: Arachidonate 15-Lipoxygenase | arachidonate + O2 => 15(S)-HPETE | peroxisome | 1.13.11.33 | Alox15b or Alox15 | -
HMR_1018 | 15(S)-HPETE + O2 => 5,6-epoxytetraene + H2O2 | peroxisome | 1.13.11.34 | Alox5 | 9870464, 11323741
HMR_1023 | 5,6-epoxytetraene + H2O <=> lipoxin B4 | peroxisome | 3.3.2.9, 3.3.2.10 | Ephx1 or Ephx2 | 11323741, 9870464
HMR_1028 | 5,6-epoxytetraene + H2O <=> lipoxin A4 | peroxisome | 3.3.2.9, 3.3.2.10 | Ephx1 or Ephx2 | 9870464, 11323741
HMR_0996 | arachidonate + H+ + NADPH + O2 => 15(R)-HETE + H2O + NADP+ | peroxisome | 1.14.99.1 | LOC110292340 or Ptgs1 | -
HMR_0999 | 15(R)-HETE + O2 => (5S,6S)-epoxy-(15R)-hydroxy-ETE + H2O | peroxisome | 1.13.11.34 | Alox5 | 11323741, 9870464
HMR_1003 | (5S,6S)-epoxy-(15R)-hydroxy-ETE + H2O <=> 15-epi-lipoxin A4 | peroxisome | 3.3.2.9, 3.3.2.10 | Ephx1 or Ephx2 | 11323741, 9870464
HMR_1007 | (5S,6S)-epoxy-(15R)-hydroxy-ETE + H2O <=> 15-epi-lipoxin B4 | peroxisome | 3.3.2.9, 3.3.2.10 | Ephx1 or Ephx2 | 11323741, 9870464
HMR_1034 | arachidonate + O2 => 12(S)-HPETE | peroxisome | 1.13.11.31 | Alox12 | -
HMR_1048 | 12(S)-HPETE <=> hepoxilin A3 | peroxisome | 1.11.1.9 | Prdx6 or MGP_CAROLIEiJ_G0015562 or Gpx3 or Gpx2 or Gpx6 or Gpx8 or MGP_CAROLIEiJ_G0023704 or Gpx7 or Gpx1 | 9837935, 3942774, 2377602, 10224163
HMR_1054 | GSH + hepoxilin A3 <=> hepoxilin A3-c | peroxisome | 2.5.1.18 | Mgst3 or Gstt2b or Gstz1 or MGP_CAROLIEiJ_G0022484 or MGP_CAROLIEiJ_G0022485 or Gsto1 or LOC110285529 or Ptges or Mgst2 or Gstm3 or LOC110291410 or LOC110291412 or LOC110291415 or Gstm4 or Gstk1 or MGP_CAROLIEiJ_G0028459 or Mgst1 | 9755286
HMR_1058 | H2O + hepoxilin A3 <=> trioxilin A3 | peroxisome | 3.3.2.9, 3.3.2.10 | Ephx1 or Ephx2 | 3942774
RE2048N: Arachidonate 5-Lipoxygenase | O2 + 15(R)-HETE => H2O + (5S,6S)-epoxy-(15R)-hydroxy-ETE | nucleus | 1.13.11.34 | Alox5 | 11323741, 9870464
RE3287R: Unspecific Monooxygenase | arachidonate + FADH2 + O2 => FAD + H2O + 11,12-EET | endoplasmic reticulum | 1.14.14.1 | LOC110310283 or LOC110310542 or LOC110310240 or MGP_CAROLIEiJ_G0020087 or LOC110310469 or LOC110312354 or MGP_CAROLIEiJ_G0021387 or MGP_CAROLIEiJ_G0021388 or LOC110312367 or Cyp1b1 or LOC110285234 or LOC110292766 or LOC110292662 or Cyp4x1 or MGP_CAROLIEiJ_G0026310 or Cyp4b1 or MGP_CAROLIEiJ_G0027897 or MGP_CAROLIEiJ_G0028018 or Cyp2s1 or MGP_CAROLIEiJ_G0029394 or LOC110297420 or Cyp2f1 or Cyp2e1 or MGP_CAROLIEiJ_G0032225 or Cyp1a2 or Cyp1a1 | 8651708
RE3474R: Leukotriene-B4 20-Monooxygenase | 5(S)-HETE + H+ + NADPH + O2 => H2O + NADP+ + 20-hydroxy-5S-HETE | endoplasmic reticulum | 1.14.13.30 | Cyp4f22 or MGP_CAROLIEiJ_G0021389 or LOC110312471 or LOC110312365 or LOC110299801 | 1326548, 7929234
RE3475N: Arachidonate 5-Lipoxygenase | O2 + 2 5(S)-HETE => 2 5,15-DiHETE | nucleus | 1.13.11.34 | Alox5 | 1326548, 7929234
RE3476X: Carbonyl Reductase (NADPH) | NADP+ + 5(S)-HETE <=> H+ + NADPH + 5-oxo-ETE | peroxisome | 1.1.1.184 | LOC110309271 | 1326548, 7929234
RE3526X: Arachidonate 12-Lipoxygenase | O2 + 2 5-oxo-ETE => 2 5-oxo-12-HETE | peroxisome | 1.13.11.31 | - | 1326548, 7929234
RE3470X: Carbonyl Reductase (NADPH) | leukotriene B4 + NADP+ <=> H+ + NADPH + 5-oxo-12-HETE | peroxisome | 1.1.1.184 | LOC110309271 | 1326548, 7929234
RE3513N: Arachidonate 5-Lipoxygenase | O2 + 2 12(S)-HETE => 2 leukotriene B4 | nucleus | 1.13.11.34 | Alox5 | 10224163, 2377602, 9837935
RE3520M: Glutathione Peroxidase | 12(S)-HPETE <=> hepoxilin A3 | mitochondria | 1.11.1.9 | MGP_CAROLIEiJ_G0015562 or Gpx1 | 10224163, 2377602, 3942774, 9837935
RE3521M: Glutathione Transferase | GSH + hepoxilin A3 <=> hepoxilin A3-c | mitochondria | 2.5.1.18 | Gstz1 or Gstk1 or Mgst1 | 9755286
RE3520N: Glutathione Peroxidase | 12(S)-HPETE <=> hepoxilin A3 | nucleus | 1.11.1.9 | MGP_CAROLIEiJ_G0015562 | 10224163, 2377602, 3942774, 9837935
RE3525N: Arachidonate 12-Lipoxygenase | O2 + 2 5(S)-HETE => 2 leukotriene B4 | nucleus | 1.13.11.31 | - | 1326548, 7929234
RE3525X: Arachidonate 12-Lipoxygenase | O2 + 2 5(S)-HETE => 2 leukotriene B4 | peroxisome | 1.13.11.31 | - | 1326548, 7929234